Coenzyme A biosynthesis in Bordetella genomosp. 2

Class: Cofactor biosynthesis. Proteins placed by automatic annotation (unreviewed entries).

Sub-pathway: CoA from (R)-pantothenate
Step 1 of 5: pantothenate kinase (EC 2.7.1.33). Genes: coaX (CAL24_22850, A0A261V758)
  (R)-pantothenate + ATP = (R)-4'-phosphopantothenate + ADP + H(+) [RHEA:16373]
Step 3 of 5: phosphopantothenoylcysteine decarboxylase (EC 4.1.1.36); phosphopantothenate--cysteine ligase (CTP) (EC 6.3.2.5). Genes: coaBC (CAL24_13700, A0A261VQ48)
  N-[(R)-4-phosphopantothenoyl]-L-cysteine + H(+) = (R)-4'-phosphopantetheine + CO2 [RHEA:16793]
  (R)-4'-phosphopantothenate + L-cysteine + CTP = N-[(R)-4-phosphopantothenoyl]-L-cysteine + CMP + diphosphate + H(+) [RHEA:19397]
Step 4 of 5: pantetheine-phosphate adenylyltransferase (EC 2.7.7.3). Genes: coaD (CAL24_18945, A0A261VE08)
  (R)-4'-phosphopantetheine + ATP + H(+) = 3'-dephospho-CoA + diphosphate [RHEA:19801]
Step 5 of 5: dephospho-CoA kinase (EC 2.7.1.24). Genes: coaE (CAL24_02435, A0A261VYY4)
  3'-dephospho-CoA + ATP = ADP + CoA + H(+) [RHEA:18245]
